# Pantothenate and CoA Biosynthesis (SMP0317954, PW323622)

Organism: Megasphaera elsdenii DSM 20460
Category: Metabolite Pathway / Metabolic
Propagated by homology from SMP0000848

## Summary
The CoA biosynthesis requires compounds from two other pathways: aspartate metabolism and valine biosynthesis. It requires a Beta-Alanine and R-pantoate. The compound (R)-pantoate is generated in two reactions, as shown by the interaction of alpha-ketoisovaleric acid, 5,10 methylene-THF and water through a 3-methyl-2-oxobutanoate hydroxymethyltransferase resulting in a tetrahydrofolic acid and a 2-dehydropantoate. 2-dehydropantoate interacts with hydrogen through a NADPH driven acetohydroxy acid isomeroreductase resulting in the release of NADP and R-pantoate. On the other hand L-aspartic acid interacts with a hydrogen ion and gets decarboxylated through an Aspartate 1- decarboxylase resulting in a carbon dioxide and a Beta-alanine. Beta-alanine and R-pantoate interact with an ATP driven pantothenate synthetase resulting in pyrophosphate, AMP, hydrogen ion and pantothenic acid. Pantothenic acid is phosphorylated through a ATP-driven pantothenate kinase resulting in a ADP, a hydrogen ion and D-4'-Phosphopantothenate. The latter interacts with a CTP and a L-cysteine resulting in a fused 4'phosphopantothenoylcysteine decarboxylase and phosphopantothenoylcysteine synthetase resulting in a hydrogen ion, a pyrophosphate, a CMP and 4-phosphopantothenoylcysteine. The latter compound interacts with a hydrogen ion through a fused 4'-phosphopantothenoylcysteine decarboxylase and phosphopantothenoylcysteine synthetase resulting in the release of carbon dioxide and 4-phosphopantetheine. 4-phosphopantetheine reacts with ATP, hydrogen ion and an phosphopantetheine adenylyltransferase resulting in a release of pyrophosphate, and dephospho-CoA. Dephospho-CoA reacts with an ATP driven dephospho-CoA kinase resulting in a ADP , a hydrogen ion and a Coenzyme A. Dephospho-CoA also reacts with 2-(5''-triphosphoribosyl)-3'-dephosphocoenzyme-A synthase (citG) to form both adenine and 2'-(5-Triphosphoribosyl)-3'-dephospho-CoA. In this pathway, all enzymes are essential for the cell growth. Biosynthetic pathway for producing CoA is same for most organisms (with exception of differences in the functionality of involved enzymes). In plants, every step is catalyzed by monofunctional enzymes instead of biofunctional enzymes.

## Reactions among these elements
1. 4'-phosphopantetheine + Adenosine triphosphate + Hydrogen Ion => Pyrophosphate + Dephospho-CoA; enzyme: phosphopantetheine adenylyltransferase
2. Dephospho-CoA + Adenosine triphosphate => Hydrogen Ion + Adenosine diphosphate + Coenzyme A; enzyme: dephospho-CoA kinase
3. β-Alanine + Adenosine triphosphate => Adenosine monophosphate + Pyrophosphate + Hydrogen Ion; enzyme: pantothenate synthetase
4. α-Ketoisovaleric acid + 5,10-Methylene-THF + Water => Tetrahydrofolic acid + 2-dehydropantoate; enzyme: 3-methyl-2-oxobutanoate hydroxymethyltransferase
5. 2-dehydropantoate + NADPH + Hydrogen Ion => NADP + (R)-pantoate; enzyme: 2-dehydropantoate 2-reductase
6. β-Alanine + Adenosine triphosphate + (R)-pantoate => Adenosine monophosphate + Pyrophosphate + Hydrogen Ion + Pantothenic acid; enzyme: pantothenate synthetase

## Proteins
3-methyl-2-oxobutanoate hydroxymethyltransferase; 2-dehydropantoate 2-reductase; Pantothenate synthetase; Coenzyme A biosynthesis bifunctional protein coaBC; Phosphopantetheine adenylyltransferase; Dephospho-CoA kinase; Dihydroxy-acid dehydratase; Ketol-acid reductoisomerase (NADP(+))

## Genes in the diagram
coaBC

## Compounds and other labels in the diagram
(R)-pantoate; 2'-(5-Triphosphoribosyl)-3'-dephospho-CoA; 2,3-Dihydroxyisovaleric acid; 2-dehydropantoate; 4'-phosphopantetheine; 4'-Phosphopantothenoylcysteine; 5,10-Methylene-THF; Adenine; Adenosine diphosphate; Adenosine monophosphate; Adenosine triphosphate; Aspartate; Carbon dioxide; Coenzyme A; Cytidine monophosphate; Cytidine triphosphate; D-4'-Phosphopantothenate; Dephospho-CoA; Hydrogen Ion; L-Aspartic acid; L-Cysteine; NADP; NADPH; Pantothenic acid; Pyrophosphate; Tetrahydrofolic acid; Water; α-Ketoisovaleric acid; β-Alanine